Organism: Lampropedia cohaerens. Proteins placed by automatic annotation (unreviewed entries).

Member: pyrroloquinoline-quinone synthase (EC 1.3.3.11). Genes: pqqC (AAV94_11375, A0A0U1PY26)
  6-(2-amino-2-carboxyethyl)-7,8-dioxo-1,2,3,4,7,8-hexahydroquinoline-2,4-dicarboxylate + 3 O2 = pyrroloquinoline quinone + 2 H2O2 + 2 H2O + H(+) [RHEA:10692]
Other members. Genes: pqqB (AAV94_11380, A0A0U1PY20), pqqA (AAV94_11385, A0A0U1PY27), AAV94_11370 (A0A0U1PY77)

Pathway: pyrroloquinoline quinone biosynthesis (cofactor biosynthesis) in Lampropedia cohaerens.
